A KEGG organism pathway
Organism: Geobacillus kaustophilus (Prokaryotes > Bacteria > Bacilli > Geobacillus)
Genes are placed on KEGG's reference pathway by orthology. The organism may not use every step.

Reaction sequence 1:
1) alpha-D-Glucose => alpha-D-Glucose 6-phosphate. ATP + alpha-D-Glucose <=> ADP + alpha-D-Glucose 6-phosphate (R01786, EC 2.7.1.2). Catalysed by glucokinase: glcK (GK2442).
2) alpha-D-Glucose 6-phosphate <=> D-Fructose 6-phosphate (R13199, EC 5.3.1.9). Catalysed by glucose-6-phosphate isomerase: GK2924.
3) D-Fructose 6-phosphate => D-Fructose 1,6-bisphosphate. ATP + D-Fructose 6-phosphate <=> ADP + D-Fructose 1,6-bisphosphate (R00756, EC 2.7.1.11). Catalysed by 6-phosphofructokinase 1: GK2740.
4) D-Fructose 1,6-bisphosphate <=> Glycerone phosphate + D-Glyceraldehyde 3-phosphate (R01068, EC 4.1.2.13). Catalysed by fructose-bisphosphate aldolase, class II: fbaA (GK1886), GK3386.
5) Glycerone phosphate <=> D-Glyceraldehyde 3-phosphate. D-Glyceraldehyde 3-phosphate <=> Glycerone phosphate (R01015, EC 5.3.1.1). Catalysed by triosephosphate isomerase (TIM): tpi (GK3056).
6) D-Glyceraldehyde 3-phosphate <=> 3-Phospho-D-glyceroyl phosphate. D-Glyceraldehyde 3-phosphate + Orthophosphate + NAD+ <=> 3-Phospho-D-glyceroyl phosphate + NADH + H+ (R01061, EC 1.2.1.12, 1.2.1.59). Catalysed by glyceraldehyde 3-phosphate dehydrogenase (phosphorylating): GK3058; glyceraldehyde-3-phosphate dehydrogenase (NAD(P)+) (phosphorylating): GK2726. Alternatively: D-Glyceraldehyde 3-phosphate + Orthophosphate + NADP+ <=> 3-Phospho-D-glyceroyl phosphate + NADPH + H+ (R01063, EC 1.2.1.59). Catalysed by glyceraldehyde-3-phosphate dehydrogenase (NAD(P)+) (phosphorylating): GK2726.
7) 3-Phospho-D-glyceroyl phosphate <=> 3-Phospho-D-glycerate. ATP + 3-Phospho-D-glycerate <=> ADP + 3-Phospho-D-glyceroyl phosphate (R01512, EC 2.7.2.3). Catalysed by phosphoglycerate kinase: pgk (GK3057).
8) 3-Phospho-D-glycerate <=> 2-Phospho-D-glycerate. 2-Phospho-D-glycerate <=> 3-Phospho-D-glycerate (R01518, EC 5.4.2.12). Catalysed by 2,3-bisphosphoglycerate-independent phosphoglycerate mutase: GK3055.
9) 2-Phospho-D-glycerate <=> Phosphoenolpyruvate. 2-Phospho-D-glycerate <=> Phosphoenolpyruvate + H2O (R00658, EC 4.2.1.11). Catalysed by enolase 1/2/3: eno (GK3054).
10) Phosphoenolpyruvate => Pyruvate. ATP + Pyruvate <=> ADP + Phosphoenolpyruvate (R00200, EC 2.7.1.40). Catalysed by pyruvate kinase: GK2739, GK3019.

Reaction sequence 2:
1) Oxaloacetate => Phosphoenolpyruvate. ATP + Oxaloacetate <=> ADP + Phosphoenolpyruvate + CO2 (R00341, EC 4.1.1.49). Catalysed by phosphoenolpyruvate carboxykinase (ATP): GK2850.
2) Phosphoenolpyruvate <=> 2-Phospho-D-glycerate. Reaction R00658 (eno), as in step 9 of reaction sequence 1.
3) 2-Phospho-D-glycerate <=> 3-Phospho-D-glycerate. Reaction R01518 (GK3055), as in step 8 of reaction sequence 1.
4) 3-Phospho-D-glycerate <=> 3-Phospho-D-glyceroyl phosphate. Reaction R01512 (pgk), as in step 7 of reaction sequence 1.
5) 3-Phospho-D-glyceroyl phosphate <=> D-Glyceraldehyde 3-phosphate. Reaction R01061 (GK3058, GK2726), as in step 6 of reaction sequence 1. Alternatively: Reaction R01063 (GK2726), as in step 6 of reaction sequence 1.
6) D-Glyceraldehyde 3-phosphate <=> Glycerone phosphate. Reaction R01015 (tpi), as in step 5 of reaction sequence 1.
7) Glycerone phosphate + D-Glyceraldehyde 3-phosphate <=> D-Fructose 1,6-bisphosphate. Reaction R01068 (fbaA, GK3386), as in step 4 of reaction sequence 1.
8) D-Fructose 1,6-bisphosphate => D-Fructose 6-phosphate. D-Fructose 1,6-bisphosphate + H2O <=> D-Fructose 6-phosphate + Orthophosphate (R00762, EC 3.1.3.11). Catalysed by fructose-1,6-bisphosphatase II: GK3383.

Reaction sequence 3:
1) Pyruvate + Thiamin diphosphate => 2-(alpha-Hydroxyethyl)thiamine diphosphate. Pyruvate + Thiamin diphosphate <=> 2-(alpha-Hydroxyethyl)thiamine diphosphate + CO2 (R00014, EC 1.2.4.1). Catalysed by pyruvate dehydrogenase E1 component subunit alpha: GK1058, GK3217; pyruvate dehydrogenase E1 component subunit beta: GK1059, GK3216.
2) 2-(alpha-Hydroxyethyl)thiamine diphosphate + Enzyme N6-(lipoyl)lysine <=> [Dihydrolipoyllysine-residue acetyltransferase] S-acetyldihydrolipoyllysine + Thiamin diphosphate (R03270, EC 1.2.4.1). Catalysed by pyruvate dehydrogenase E1 component subunit alpha: GK1058, GK3217; pyruvate dehydrogenase E1 component subunit beta: GK1059, GK3216.
3) [Dihydrolipoyllysine-residue acetyltransferase] S-acetyldihydrolipoyllysine <=> Acetyl-CoA + Enzyme N6-(dihydrolipoyl)lysine. Acetyl-CoA + Enzyme N6-(dihydrolipoyl)lysine <=> CoA + [Dihydrolipoyllysine-residue acetyltransferase] S-acetyldihydrolipoyllysine (R02569, EC 2.3.1.12). Catalysed by pyruvate dehydrogenase E2 component (dihydrolipoyllysine-residue acetyltransferase): GK0712, GK1060, GK3218.
- Alternative to steps 1-3: Pyruvate => Acetyl-CoA. Pyruvate + CoA + NAD+ <=> Acetyl-CoA + CO2 + NADH + H+ (R00209, EC 1.2.1.104). Catalysed by pyruvate dehydrogenase E1 component subunit alpha: GK1058, GK3217; pyruvate dehydrogenase E1 component subunit beta: GK1059, GK3216; dihydrolipoyl dehydrogenase: GK1061, GK2379; pyruvate dehydrogenase E2 component (dihydrolipoyllysine-residue acetyltransferase): GK0712, GK1060, GK3218. Alternatively: 2 Reduced ferredoxin + Acetyl-CoA + CO2 + 2 H+ <=> 2 Oxidized ferredoxin + Pyruvate + CoA (R01196, EC 1.2.7.11). Catalysed by 2-oxoglutarate/2-oxoacid ferredoxin oxidoreductase subunit alpha: GK1301; 2-oxoglutarate/2-oxoacid ferredoxin oxidoreductase subunit beta: GK1302.
4) Enzyme N6-(dihydrolipoyl)lysine <=> Enzyme N6-(lipoyl)lysine. Enzyme N6-(dihydrolipoyl)lysine + NAD+ <=> Enzyme N6-(lipoyl)lysine + NADH + H+ (R07618, EC 1.8.1.4). Catalysed by dihydrolipoyl dehydrogenase: GK1061, GK2379.

Further reactions:
- alpha-D-Glucose <=> beta-D-Glucose (R01602, EC 5.1.3.3). Catalysed by aldose 1-epimerase: GK1877.
- beta-D-Glucose => beta-D-Glucose 6-phosphate. ATP + beta-D-Glucose <=> ADP + beta-D-Glucose 6-phosphate (R01600, EC 2.7.1.2). Catalysed by glucokinase: glcK.
- alpha-D-Glucose 6-phosphate <=> beta-D-Glucose 6-phosphate (R02739, EC 5.3.1.9). Catalysed by glucose-6-phosphate isomerase: GK2924.
- alpha-D-Glucose 6-phosphate <=> beta-D-Fructose 6-phosphate (R02740, EC 5.3.1.9). Catalysed by glucose-6-phosphate isomerase: GK2924.
- Acetate => Acetyl-CoA. ATP + Acetate + CoA <=> AMP + Diphosphate + Acetyl-CoA (R00235, EC 6.2.1.1). Catalysed by acetyl-CoA synthetase: GK2759, GK2793, GK2806.
- Acetaldehyde <=> Acetate. Acetaldehyde + NAD+ + H2O <=> Acetate + NADH + H+ (R00710, EC 1.2.1.3). Catalysed by aldehyde dehydrogenase (NAD+): GK0199, GK2037.
- Acetaldehyde <=> Acetate. Acetaldehyde + NADP+ + H2O <=> Acetate + NADPH + H+ (R00711, EC 1.2.1.-). Catalysed by aldehyde dehydrogenase: GK0730, GK3198.
- (S)-Lactate <=> Pyruvate. (S)-Lactate + NAD+ <=> Pyruvate + NADH + H+ (R00703, EC 1.1.1.27). Catalysed by L-lactate dehydrogenase: GK0475.
- Ethanol <=> Acetaldehyde. Ethanol + NAD+ <=> Acetaldehyde + NADH + H+ (R00754, EC 1.1.1.1). Catalysed by S-(hydroxymethyl)glutathione dehydrogenase / alcohol dehydrogenase: GK0938, GK2774; alcohol dehydrogenase, propanol-preferring: GK0731.
- D-Glucose 1-phosphate <=> alpha-D-Glucose 6-phosphate (R00959, EC 5.4.2.2). Catalysed by phosphoglucomutase: GK0570, GK3297; phosphomannomutase / phosphoglucomutase: GK0363.
- D-Glucose => alpha-D-Glucose 6-phosphate. Protein N(pi)-phospho-L-histidine + D-Glucose <=> Protein histidine + alpha-D-Glucose 6-phosphate (R02738, EC 2.7.1.199). Catalysed by sugar PTS system EIIA component: GK3446; glucose PTS system EIICBA or EIICB component: GK0991.
- Salicin => Salicin 6-phosphate. Protein N(pi)-phospho-L-histidine + Salicin <=> Protein histidine + Salicin 6-phosphate (R04394, EC 2.7.1.-). Catalysed by sugar PTS system EIIA component: GK3446.
- Salicin 6-phosphate => beta-D-Glucose 6-phosphate. Salicin 6-phosphate + H2O <=> Salicyl alcohol + beta-D-Glucose 6-phosphate (R05134, EC 3.2.1.86). Catalysed by 6-phospho-beta-glucosidase: GK3212; 6-phospho-beta-glucosidase: GK1856, GK2337, GK3214.
- Arbutin => Arbutin 6-phosphate. Protein N(pi)-phospho-L-histidine + Arbutin <=> Protein histidine + Arbutin 6-phosphate (R05132, EC 2.7.1.-). Catalysed by sugar PTS system EIIA component: GK3446.
- Arbutin 6-phosphate => beta-D-Glucose 6-phosphate. Arbutin 6-phosphate + H2O <=> Hydroquinone + beta-D-Glucose 6-phosphate (R05133, EC 3.2.1.86). Catalysed by 6-phospho-beta-glucosidase: GK3212; 6-phospho-beta-glucosidase: GK1856, GK2337, GK3214.

Name of this pathway: Glycolysis / Gluconeogenesis - Geobacillus kaustophilus
KEGG pathway gka00010
Class: Metabolism > Carbohydrate metabolism

Modules complete in this genome:
- Glycolysis, core module involving three-carbon compounds (M00002)
- Gluconeogenesis, oxaloacetate => fructose-6P (M00003)
- Glycolysis (Embden-Meyerhof pathway), glucose => pyruvate (M00001)
- Pyruvate oxidation, pyruvate => acetyl-CoA (M00307)
